NF-kappa B signaling pathway - Trichosurus vulpecula (common brushtail)
KEGG pathway tvp04064
Organism: Trichosurus vulpecula (common brushtail) (Eukaryotes > Animals > Mammals > other Metatheria)
Projected from a reference pathway through KEGG orthologs, so not all of it need apply to this organism.
Class: Environmental Information Processing > Signal transduction

Nuclear factor-kappa B (NF-kappa B) is the generic name of a family of transcription factors that function as dimers and regulate genes involved in immunity, inflammation and cell survival. There are several pathways leading to NF-kappa B-activation. The canonical pathway is induced by tumour necrosis factor-alpha (TNF-alpha), interleukin-1 (IL-1) or byproducts of bacterial and viral infections. This pathway relies on IKK- mediated IkappaB-alpha phosphorylation on Ser32 and 36, leading to its degradation, which allows the p50/p65 NF-kappa B dimer to enter the nucleus and activate gene transcription. Atypical pathways are IKK-independent and rely on phosphorylation of IkappaB-alpha on Tyr42 or on Ser residues in IkappaB-alpha PEST domain. The non-canonical pathway is triggered by particular members of the TNFR superfamily, such as lymphotoxin-beta (LT-beta) or BAFF. It involves NIK and IKK-alpha-mediated p100 phosphorylation and processing to p52, resulting in nuclear translocation of p52/RelB heterodimers.

Interactions and regulation (reference wiring, genes placed by orthology)
- 118856900 [ZAP70] activates LAT by phosphorylation.
- LAT activates PLCG1.
- PRKCQ activates CARD10/CARD11/CARD14 by phosphorylation.
- IL1B activates IL1R1.
- IL1R1 activates the complex of IRAK4 + MYD88 + TRAF6.
- The complex of IRAK4 + MYD88 + TRAF6 activates the complex of TAB1/TAB2/TAB3 + MAP3K7.
- SYK activates BTK by phosphorylation.
- The complex of BTK + BLNK activates PLCG2.
- PRKCB activates CARD10/CARD11/CARD14 by phosphorylation.
- TNF activates TNFRSF1A.
- TNFRSF1A activates the complex of TRAF2/TRAF5 + RIPK1 + TRADD.
- The complex of TRAF2/TRAF5 + RIPK1 + TRADD activates the complex of TAB1/TAB2/TAB3 + MAP3K7.
- EDA activates EDAR.
- EDAR binds EDARADD.
- EDARADD binds TRAF6.
- TRAF6 activates the complex of TAB1/TAB2/TAB3 + MAP3K7.
- EDA activates EDA2R.
- EDA2R binds the complex of TRAF3 + TRAF6.
- The complex of TRAF3 + TRAF6 activates the complex of TAB1/TAB2/TAB3 + MAP3K7.
- CYLD inhibits TRAF6.
- MAP3K7 activates IKBKB by phosphorylation.
- IKBKB phosphorylates NFKBIA.
- NFKBIA dissociates from the complex of NFKB1 + RELA.
- The complex of NFKB1 + RELA induces expression of XIAP, BCL2L1, BCL2, GADD45G/GADD45B/GADD45A, TRAF1/TRAF2, BCL2A1, NFKB2, 118853673 [IL8], IL1B, TNF, TNFAIP3, NFKBIA, PTGS2, 118856617 [CCL4] group (118856617 [CCL4], 118856619 [CCL4], 118856867 [CCL4], 118856868 [CCL4], 118856869 [CCL4], 118856937 [CCL4], 118856996 [CCL4], 118857036 [CCL4], 118857044 [CCL4], 118857076 [CCL4], 118857095 [CCL4], 118857122 [CCL4], 118857486 [CCL4]), 118854661 [CXCL1_2_3] and VCAM1.
- NFKB1 induces expression of CFLAR.
- CD14 activates TLR4.
- TLR4 activates the complex of TIRAP + MYD88 and the complex of TICAM2 + TICAM1.
- The complex of TICAM2 + TICAM1 activates the complex of RIPK1 + TRAF6.
- The complex of RIPK1 + TRAF6 activates the complex of TAB1/TAB2/TAB3 + MAP3K7.
- The complex of TIRAP + MYD88 activates the complex of IRAK4 + TRAF6.
- The complex of IRAK4 + TRAF6 activates the complex of TAB1/TAB2/TAB3 + MAP3K7.
- TRIM25 ubiquitinates RIGI.
- RIGI activates TRAF2/TRAF6.
- TRAF2/TRAF6 activates the complex of TAB1/TAB2/TAB3 + MAP3K7.
- PPP1R13L inhibits RELA.
- CD40LG activates CD40.
- CD40 binds TRAF6 and the complex of TRAF2 + TRAF3.
- The complex of TRAF2 + TRAF3 activates MAP3K14.
- MAP3K14 activates CHUK by phosphorylation.
- CHUK activates NFKB2 by phosphorylation.
- CSNK2A1/CSNK2A2 phosphorylates NFKBIA.
- NFKBIA dissociates from the complex of NFKB1 + RELA.
- The complex of NFKB1 + RELA induces expression of BCL2L1 and BCL2A1.
- NFKBIA dissociates from the complex of NFKB1 + RELA.
- The complex of NFKB1 + RELA induces expression of PLAU and BCL2L1.
- TNFSF11 activates TNFRSF11A.
- TNFRSF11A binds the complex of TRAF6 + TRAF2.
- The complex of TRAF6 + TRAF2 activates MAP3K14 and the complex of TAB1/TAB2/TAB3 + MAP3K7.
- The complex of LTA + LTB activates LTBR.
- LTBR binds the complex of TRAF2 + TRAF5 and the complex of TRAF2 + TRAF3.
- The complex of TRAF2 + TRAF5 activates MAP3K14.
- MAP3K14 activates the complex of TAB1/TAB2/TAB3 + MAP3K7.
- The complex of TRAF2 + TRAF3 activates MAP3K14.
- TNFSF14 activates LTBR.
- EDA2R binds the complex of TRAF3 + TRAF6.
- The complex of TRAF3 + TRAF6 activates MAP3K14.
- The complex of TRAF2 + TRAF3 activates MAP3K14 and BTK.
- BTK activates the complex of IKBKG + CHUK + IKBKB.
- NFKB2 induces expression of CCL1, CCL19, CCL21, CXCL12, TNFSF13B and 118841411 [ICAM1].

Genes
- PLCG1 (118840765): phosphatidylinositol phospholipase C, gamma-1 [K01116; EC 3.1.4.11]
- PLAU (118828891): urokinase plasminogen activator [K01348; EC 3.4.21.73]
- BCL2 (118851532): (RefSeq) apoptosis regulator Bcl-2 [K02161]
- BCL2A1 (118829976): hematopoietic Bcl-2-related protein A1 [K02162]
- NFKB1 (118853637): nuclear factor NF-kappa-B p105 subunit [K02580]
- RIPK1 (118855510): receptor-interacting serine/threonine-protein kinase 1 [K02861; EC 2.7.11.1]
- CSNK2A1 (118841564): casein kinase II subunit alpha [K03097; EC 2.7.11.1]
- CSNK2A2 (118843003): casein kinase II subunit alpha [K03097; EC 2.7.11.1]
- TNF (118858032): tumor necrosis factor [K03156]
- LTB (118858099): lymphotoxin-beta [K03157]
- TNFRSF1A (118852167): tumor necrosis factor receptor superfamily member 1A [K03158]
- LTBR (118852079): tumor necrosis factor receptor superfamily member 3 [K03159]
- CD40 (118840774): tumor necrosis factor receptor superfamily member 5 [K03160]
- CD40LG (118832895): CD40 ligand [K03161]
- TRADD (118844269): tumor necrosis factor receptor type 1-associated DEATH domain protein [K03171]
- TRAF1 (118844085): TNF receptor-associated factor 1 [K03172]
- TRAF2 (118844724): TNF receptor-associated factor 2 [K03173; EC 2.3.2.27]
- TRAF3 (118843066): TNF receptor-associated factor 3 [K03174]
- TRAF6 (118853553): TNF receptor-associated factor 6 [K03175; EC 2.3.2.27]
- IL1R1 (118846409): interleukin-1 receptor type 1 [K04386]
- CD14 (118840933): monocyte differentiation antigen CD14 [K04391]
- GADD45G (118834275): growth arrest and DNA-damage-inducible protein [K04402]
- GADD45B (118837581): growth arrest and DNA-damage-inducible protein [K04402]
- GADD45A (118849182): growth arrest and DNA-damage-inducible protein [K04402]
- TAB1 (118849902): TAK1-binding protein 1 [K04403]
- TAB2 (118856682): TAK1-binding protein 2 [K04404]
- MAP3K7 (118856646): mitogen-activated protein kinase kinase kinase 7 [K04427; EC 2.7.11.25]
- MAP3K14 (118848555): mitogen-activated protein kinase kinase kinase 14 [K04466; EC 2.7.11.25]
- CHUK (118828849): inhibitor of nuclear factor kappa-B kinase subunit alpha [K04467; EC 2.7.11.10]
- NFKB2 (118829106): nuclear factor of kappa light polypeptide gene enhancer in B-cells 2 [K04469]
- IL1B (118844336): interleukin-1 beta [K04519]
- BCL2L1 (118843633): (RefSeq) bcl-2-like protein 1 isoform X1 [K04570]
- CFLAR (118846540): CASP8 and FADD-like apoptosis regulator [K04724]
- XIAP (118832613): E3 ubiquitin-protein ligase XIAP [K04725; EC 2.3.2.27]
- ATM (118836084): serine-protein kinase ATM [K04728; EC 2.7.11.1]
- MYD88 (118831332): myeloid differentiation primary response protein MyD88 [K04729]
- IRAK4 (118850416): interleukin-1 receptor-associated kinase 4 [K04733; EC 2.7.11.1]
- NFKBIA (118843820): NF-kappa-B inhibitor alpha [K04734]
- RELA (118853831): transcription factor p65 [K04735]
- TNFRSF11A (118834726): tumor necrosis factor receptor superfamily member 11A isoform X1 [K05147]
- EDAR (118845676): tumor necrosis factor receptor superfamily member EDAR isoform X1 [K05162]
- EDA2R (118833073): tumor necrosis factor receptor superfamily member 27 [K05163]
- LY96 (118833826): lymphocyte antigen 96 [K05400]
- TIRAP (118838587): toll-interleukin 1 receptor (TIR) domain-containing adaptor protein [K05403]
- TICAM2 (118832805): TRIF-related adaptor molecule [K05409]
- LTA (118858421): lymphotoxin-alpha [K05468]
- TNFSF11 (118848606): tumor necrosis factor ligand superfamily member 11 [K05473]
- TNFSF13B (118847561): tumor necrosis factor ligand superfamily member 13B [K05476]
- TNFSF14 (118833715): tumor necrosis factor ligand superfamily member 14 [K05477]
- EDA (118832751): LOW QUALITY PROTEIN: ectodysplasin-A [K05480]
- 118854661: C-X-C motif chemokine 1/2/3 [K05505]
- CCL19 (118831844): C-C motif chemokine 19 [K05512]
- TICAM1 (118852876): toll-like receptor adapter molecule 1 [K05842]
- LYN (118847621): tyrosine-protein kinase Lyn [K05854; EC 2.7.10.2]
- SYK (118831727): spleen tyrosine kinase [K05855; EC 2.7.10.2]
- LCK (118837714): lymphocyte cell-specific protein tyrosine kinase [K05856; EC 2.7.10.2]
- PLCG2 (118843532): phosphatidylinositol phospholipase C, gamma-2 [K05859; EC 3.1.4.11]
- 118841411: intercellular adhesion molecule 1 [K06490]
- VCAM1 (118858050): vascular cell adhesion molecule 1 [K06527]
- IKBKB (118843636): inhibitor of nuclear factor kappa-B kinase subunit beta [K07209; EC 2.7.11.10]
- IKBKG (118833128): inhibitor of nuclear factor kappa-B kinase subunit gamma [K07210]
- 118856900: tyrosine-protein kinase ZAP-70 [K07360; EC 2.7.10.2]
- LAT (118831217): linker for activation of T cells family member 1 [K07362]
- CARD11 (118834839): caspase recruitment domain-containing protein 11 [K07367]
- BCL10 (118847897): B-cell CLL/lymphoma 10 [K07368]
- MALT1 (118851591): mucosa-associated lymphoid tissue lymphoma translocation protein 1 [K07369; EC 3.4.22.-]
- BTK (118832940): Bruton agammaglobulinemia tyrosine kinase [K07370; EC 2.7.10.2]
- BLNK (118829347): B-cell linker protein [K07371]
- CYLD (118841692): ubiquitin carboxyl-terminal hydrolase CYLD [K08601; EC 3.4.19.12]
- TRAF5 (118849057): TNF receptor-associated factor 5 [K09849]
- 118853673: interleukin 8 [K10030]
- CXCL12 (118828717): stromal cell-derived factor 1 [K10031]
- PIDD1 (118855386): leucine-rich repeats and death domain-containing protein [K10130]
- TLR4 (118840860): toll-like receptor 4 [K10160]
- UBE2I (118831032): ubiquitin-conjugating enzyme E2 I [K10577]
- TRIM25 (118846130): E3 ubiquitin/ISG15 ligase TRIM25 isoform X1 [K10652; EC 2.3.2.27]
- TNFAIP3 (118858399): tumor necrosis factor, alpha-induced protein 3 [K11859; EC 3.4.19.12]
- PTGS2 (118846778): prostaglandin-endoperoxide synthase 2 [K11987; EC 1.14.99.1]
- RIGI (118831001): ATP-dependent RNA helicase DDX58 [K12646; EC 5.6.2.6]
- TAB3 (118837587): TAK1-binding protein 3 [K12793]
- 118856617: C-C motif chemokine 4 [K12964]
- 118856619: C-C motif chemokine 4 [K12964]
- 118856867: C-C motif chemokine 4 [K12964]
- 118856868: C-C motif chemokine 4 [K12964]
- 118856869: C-C motif chemokine 4 [K12964]
- 118856937: C-C motif chemokine 4 [K12964]
- 118856996: C-C motif chemokine 4 [K12964]
- 118857036: C-C motif chemokine 4 [K12964]
- 118857044: C-C motif chemokine 4 [K12964]
- 118857076: C-C motif chemokine 4 [K12964]
- 118857095: C-C motif chemokine 4 [K12964]
- 118857122: C-C motif chemokine 4 [K12964]
- 118857486: C-C motif chemokine 4 [K12964]
- CCL21 (118831823): C-C motif chemokine 21 [K16062]
- PIAS4 (118834028): E3 SUMO-protein ligase PIAS4 [K16065; EC 2.3.2.27]
- ERC1 (118852180): ELKS/RAB6-interacting/CAST family member 1 [K16072]
- CCL1 (118856023): C-C motif chemokine 1 [K16595]
- PRKCQ (118852381): novel protein kinase C theta type [K18052; EC 2.7.11.13]
- PRKCB (118831716): classical protein kinase C beta type [K19662; EC 2.7.11.13]
- CARD10 (118849529): caspase recruitment domain-containing protein 10 [K20912]
- CARD14 (118847018): caspase recruitment domain-containing protein 14 [K20913]
- EDARADD (118846852): ectodysplasin-A receptor-associated adapter protein [K23324]
- PARP1 (118846488): poly [ADP-ribose] polymerase 1 [K24070; EC 2.4.2.30]
- PPP1R13L (118835636): RelA-associated inhibitor [K27356]
